XMP biosynthesis via salvage pathway in Oceanobacillus zhaokaii

Class: Purine metabolism. Proteins placed by automatic annotation (unreviewed entries).

Sub-pathway: XMP from xanthine
Step 1 of 1: xanthine phosphoribosyltransferase (EC 2.4.2.22). Genes: xpt (CUC15_06760, A0A345PF50)
  XMP + diphosphate = xanthine + 5-phospho-alpha-D-ribose 1-diphosphate [RHEA:10800]
